Organism: Chromobacterium alticapitis. Proteins placed by automatic annotation (unreviewed entries).

Sub-pathway: menaquinol from 1,4-dihydroxy-2-naphthoate
Step 2 of 2: demethylmenaquinone methyltransferase (EC 2.1.1.163); 2-methoxy-6-polyprenyl-1,4-benzoquinol methylase (EC 2.1.1.201). Genes: ubiE (C2I19_09995, A0A2S5DGG9)
  a 2-demethylmenaquinol + S-adenosyl-L-methionine = a menaquinol + S-adenosyl-L-homocysteine + H(+) [RHEA:42640]
  a 2-methoxy-6-(all-trans-polyprenyl)benzene-1,4-diol + S-adenosyl-L-methionine = a 5-methoxy-2-methyl-3-(all-trans-polyprenyl)benzene-1,4-diol + S-adenosyl-L-homocysteine + H(+) [RHEA:28286]

Pathway: menaquinone biosynthesis (quinol/quinone metabolism) in Chromobacterium alticapitis.
